Glycerolipid metabolism - Xanthomonas graminis
KEGG pathway xgm00561
Organism: Xanthomonas graminis (Prokaryotes > Bacteria > other Gammaproteobacteria > Xanthomonas)
The steps and any description are KEGG's general ones. This genome's genes are matched to them by orthology.
Only part of this genome's gene assignments is listed here.
Class: Metabolism > Lipid metabolism

## Reactions
- sn-Glycerol 3-phosphate => 1-Acyl-sn-glycerol 3-phosphate. sn-Glycerol 3-phosphate + Acyl-CoA <=> 1-Acyl-sn-glycerol 3-phosphate + CoA (R00851, EC 2.3.1.15). Catalysed by glycerol-3-phosphate O-acyltransferase: plsB (KFS84_19305).
- Glycerol => sn-Glycerol 3-phosphate. ATP + Glycerol <=> ADP + sn-Glycerol 3-phosphate (R00847, EC 2.7.1.30). Catalysed by glycerol kinase: glpK (KFS84_19145).
- 1,2-Diacyl-sn-glycerol => Phosphatidate. ATP + 1,2-Diacyl-sn-glycerol <=> ADP + Phosphatidate (R02240, EC 2.7.1.107). Catalysed by diacylglycerol kinase (ATP): KFS84_16600.
